Proline biosynthesis in Mesoplasma florum W37

Genome GCF_000479355.1 (Mycoplasmota); 1 of 4 orthologous groups present.

- ProC, Pyrroline-5-carboxylate reductase (COG0345; EC 1.5.1.2): MFLW37_RS00235 (WP_023025341.1, 266 aa)
Not found in this genome: ProB (COG0263), ProA (COG0014), OCDMu (COG2423)
